Coenzyme metabolism > chlorophyll metabolism > chlorophyll biosynthesis > divinyl chlorophyllide-a 8-vinyl-reductase *(DVR)
Solanum tuberosum, MapMan bin assignment (Mercator4 v7, UniTato)

Identifier: 7.15.1.5
Parent bin: Coenzyme metabolism > chlorophyll metabolism > chlorophyll biosynthesis

Genes assigned to this bin (1):
- Soltu.DM.01G022190
